Two-component system - Methylomonas methanica
KEGG pathway mmt02020
Organism: Methylomonas methanica (Prokaryotes > Bacteria > other Gammaproteobacteria > Methylomonas)
The steps and any description are KEGG's general ones. This genome's genes are matched to them by orthology.
Class: Environmental Information Processing > Signal transduction

Two-component signal transduction systems enable bacteria to sense, respond, and adapt to changes in their environment or in their intracellular state. Each two-component system consists of a sensor protein-histidine kinase (HK) and a response regulator (RR). In the prototypical two-component pathway, the sensor HK phosphorylates its own conserved His residue in response to a signal(s) in the environment. Subsequently, the phosphoryl group of HK is transferred onto a specific Asp residue on the RR. The activated RR can then effect changes in cellular physiology, often by regulating gene expression. Two-component pathways thus often enable cells to sense and respond to stimuli by inducing changes in transcription.

Interactions and regulation (reference wiring, genes placed by orthology)
Key: -> activation, -| inhibition, => induced expression, =| repressed expression, --- binding, -+- dissociation, ..> indirect effect, -/- lost interaction, ... state change.
Orthophosphate is linked to Metme_4255 [phoR] (relation type not given)
Metme_4255 [phoR] -> Metme_4256 [phoB] (phosphorylation)
Metme_4256 [phoB] => Metme_3269 [ALP]
Potassium cation is linked to Metme_3275 [envZ] (relation type not given)
Metme_3275 [envZ] -> Metme_3274 [ompR] (phosphorylation)
Metme_3859 [creC] -> Metme_3858 [creB] (phosphorylation)
Metme_3725 [baeS] -> Metme_3724 [baeR] (phosphorylation)
Metme_3724 [baeR] =| Metme_1540 [mdtA]; Metme_1541 [mdtB]; Metme_1542 [mdtC]
L-Noradrenaline/L-Adrenaline -> Metme_0297 [qseC]
Metme_0297 [qseC] -> Metme_0296 [qseB] (phosphorylation)
Metme_0296 [qseB] => Metme_3972 [fliC]/Metme_3989 [fliC]; Metme_4063 [fliA]; Metme_0444 [motA]/Metme_2279 [motA]/Metme_4059 [motA]
Metme_1632 [glnD] -> Metme_0998 [glnB]
Metme_0998 [glnB] -> Metme_0880 [glnL]
Metme_0880 [glnL] -> Metme_0879 [glnG] (phosphorylation)
Metme_0879 [glnG] => Metme_1476 [glnA]/Metme_2934 [glnA]
Nitrogen is linked to Metme_0880 [glnL] and Metme_3509 [ntrY] (relation type not given)
Metme_3509 [ntrY] -> Metme_3510 [ntrX] (phosphorylation)
Metme_3510 [ntrX] => Metme_1451 [nifA]
Metme_0543 [pilS] -> the complex of Metme_0544 [pilR] + Metme_0707 [rpoN] (phosphorylation)
the complex of Metme_0544 [pilR] + Metme_0707 [rpoN] => Metme_3319 [pilA]
L-Noradrenaline/L-Adrenaline is linked to Metme_0297 [qseC] (relation type not given)
Metme_0297 [qseC] -> Metme_1392 [glrK] (indirect effect)
Metme_1392 [glrK] -> Metme_0707 [rpoN] (phosphorylation)
Hydrogen is linked to the complex of Metme_1567 [hupU] + Metme_1568 [hupV]/Metme_1766 [hupV] (relation type not given)
the complex of Metme_2152 [cheA]/Metme_3978 [cheA]/Metme_4060 [cheA] + Metme_1298 [mcp] group (Metme_1298 [mcp], Metme_1532 [mcp], Metme_1571 [mcp], Metme_1604 [mcp], Metme_1873 [mcp], Metme_2154 [mcp], Metme_2161 [mcp], Metme_3977 [mcp], Metme_3981 [mcp]) + Metme_2153 [cheW] group (Metme_2153 [cheW], Metme_2155 [cheW], Metme_3976 [cheW], Metme_4055 [cheW], Metme_4056 [cheW]) -> Metme_0458 [cheY] group (Metme_0458 [cheY], Metme_2151 [cheY], Metme_2175 [cheY], Metme_3542 [cheY], Metme_3980 [cheY], Metme_4062 [cheY]); Metme_2160 [cheB]/Metme_3973 [cheB]; Metme_1024 [cheV] (phosphorylation)
Metme_2160 [cheB]/Metme_3973 [cheB] -| Metme_1298 [mcp] group (demethylation)
Metme_2158 [cheR]/Metme_3975 [cheR] -> Metme_1298 [mcp] group (methylation)
Metme_2960 [flrA] => Metme_2959 [flrB]
Metme_2959 [flrB] -> Metme_2958 [flrC] (phosphorylation)
Metme_0707 [rpoN] => Metme_2959 [flrB]
Metme_2772 [regB] -> Metme_2773 [regA] (phosphorylation)
Metme_2773 [regA] => Metme_1451 [nifA]; Metme_0676 [UQCRFS1]; Metme_0675 [CYTB]; Metme_0674 [CYC1]; Metme_3311 [cydA]/Metme_4254 [cydA]; Metme_3309 [cydB]/Metme_4253 [cydB]; Metme_3308 [cydX]
Metme_3014 [hsbR] -| Metme_2162 [hsbA] (phosphorylation)
Metme_2162 [hsbA] -| Metme_1022 [flgM]
Metme_1022 [flgM] -| Metme_4063 [fliA]

Genes
Metme_4255: histidine kinase [K07636; EC 2.7.13.3]
Metme_4256: two component transcriptional regulator PhoB, winged helix family [K07657]
Metme_3269: Alkaline phosphatase [K01077; EC 3.1.3.1]
Metme_2987: Alkaline phosphatase D-related protein [K01113; EC 3.1.3.1]
Metme_1115: phosphate binding protein [K02040]
Metme_4550: phosphate binding protein [K02040]
Metme_3275: integral membrane sensor signal transduction histidine kinase [K07638; EC 2.7.13.3]
Metme_3274: two component transcriptional regulator, winged helix family [K07659]
Metme_2789: protease Do [K04771; EC 3.4.21.107]
Metme_3859: integral membrane sensor signal transduction histidine kinase [K07641; EC 2.7.13.3]
Metme_3858: two component transcriptional regulator, winged helix family [K07663]
Metme_3725: integral membrane sensor signal transduction histidine kinase [K07642; EC 2.7.13.3]
Metme_3724: two component transcriptional regulator, winged helix family [K07664]
Metme_1540: efflux transporter, RND family, MFP subunit [K07799]
Metme_1541: acriflavin resistance protein [K07788]
Metme_1542: acriflavin resistance protein [K07789]
Metme_0233: outer membrane efflux protein [K07796]
Metme_0232: efflux transporter, RND family, MFP subunit [K07798]
Metme_0231: heavy metal efflux pump, CzcA family [K07787]
Metme_0297: integral membrane sensor signal transduction histidine kinase [K07645; EC 2.7.13.3]
Metme_0296: two component transcriptional regulator, winged helix family [K07666]
Metme_3972: flagellin domain protein [K02406]
Metme_3989: flagellin domain protein [K02406]
Metme_4063: RNA polymerase, sigma 28 subunit, FliA/WhiG [K02405]
Metme_0444: flagellar motor stator protein MotA [K02556]
Metme_2279: MotA/TolQ/ExbB proton channel [K02556]
Metme_4059: MotA/TolQ/ExbB proton channel [K02556]
Metme_1917: cytochrome oxidase assembly [K02259; EC 1.17.99.9]
Metme_0001: Chromosomal replication initiator protein dnaA [K02313]
Metme_2267: triphosphoribosyl-dephospho-CoA protein [K05966; EC 2.4.2.52]
Metme_1452: malic protein NAD-binding protein [K00027; EC 1.1.1.38]
Metme_0634: putative signal transduction histidine kinase [K07675; EC 2.7.13.3]
Metme_1895: integral membrane sensor signal transduction histidine kinase [K07675; EC 2.7.13.3]
Metme_1894: two component transcriptional regulator, LuxR family [K07689]
Metme_3923: two component transcriptional regulator, LuxR family [K07689]
Metme_4301: two component transcriptional regulator, LuxR family [K07689]
Metme_4316: two component transcriptional regulator, LuxR family [K07689]
Metme_3699: carbon storage regulator, CsrA [K03563]
Metme_4026: multi-sensor hybrid histidine kinase [K07679; EC 2.7.13.3]
Metme_1632: UTP-GlnB uridylyltransferase, GlnD [K00990; EC 2.7.7.59]
Metme_0998: nitrogen regulatory protein P-II [K04751]
Metme_0880: signal transduction histidine kinase, nitrogen specific, NtrB [K07708; EC 2.7.13.3]
Metme_0879: nitrogen metabolism transcriptional regulator, NtrC, Fis Family [K07712]
Metme_1476: glutamine synthetase catalytic region [K01915; EC 6.3.1.2]
Metme_2934: glutamine synthetase, type I [K01915; EC 6.3.1.2]
Metme_3509: multi-sensor signal transduction histidine kinase [K13598; EC 2.7.13.3]
Metme_3510: two component, sigma54 specific, transcriptional regulator, Fis family [K13599]
Metme_1451: transcriptional regulator, NifA, Fis Family [K02584]
Metme_2445: PAS modulated sigma54 specific transcriptional regulator, Fis family [K07714]
Metme_3166: sodium:dicarboxylate symporter [K11103]
Metme_0543: multi-sensor signal transduction histidine kinase [K02668; EC 2.7.13.3]
Metme_0544: two component, sigma54 specific, transcriptional regulator, Fis family [K02667]
Metme_0707: RNA polymerase, sigma 54 subunit, RpoN [K03092]
Metme_3319: general secretion pathway protein H [K02650]
Metme_1392: histidine kinase [K07711; EC 2.7.13.3]
Metme_1567: Cytochrome-c3 hydrogenase [K23548; EC 1.12.99.6]
Metme_1568: Cytochrome-c3 hydrogenase [K23549; EC 1.12.99.6]
Metme_1766: Ni,Fe-hydrogenase I large subunit [K23549; EC 1.12.99.6]
Metme_1779: hydrogenase (NiFe) small subunit HydA [K06282; EC 1.12.99.6]
Metme_1778: Cytochrome-c3 hydrogenase [K06281; EC 1.12.99.6]
Metme_1776: Ni/Fe-hydrogenase, b-type cytochrome subunit [K03620]
Metme_2158: MCP methyltransferase, CheR-type [K00575; EC 2.1.1.80]
Metme_3975: MCP methyltransferase, CheR-type [K00575; EC 2.1.1.80]
Metme_1298: methyl-accepting chemotaxis sensory transducer [K03406]
Metme_1532: methyl-accepting chemotaxis sensory transducer [K03406]
Metme_1571: methyl-accepting chemotaxis sensory transducer [K03406]
Metme_1604: methyl-accepting chemotaxis sensory transducer [K03406]
Metme_1873: methyl-accepting chemotaxis sensory transducer [K03406]
Metme_2154: methyl-accepting chemotaxis sensory transducer with Pas/Pac sensor [K03406]
Metme_2161: methyl-accepting chemotaxis sensory transducer [K03406]
Metme_3977: methyl-accepting chemotaxis sensory transducer [K03406]
Metme_3981: methyl-accepting chemotaxis sensory transducer [K03406]
Metme_2153: CheW protein [K03408]
Metme_2155: CheW protein [K03408]
Metme_3976: CheW protein [K03408]
Metme_4055: CheW protein [K03408]
Metme_4056: CheW domain protein [K03408]
Metme_2152: CheA signal transduction histidine kinase [K03407; EC 2.7.13.3]
Metme_3978: CheA signal transduction histidine kinase [K03407; EC 2.7.13.3]
Metme_4060: CheA signal transduction histidine kinase [K03407; EC 2.7.13.3]
Metme_0458: response regulator receiver protein [K03413]
Metme_2151: response regulator receiver protein [K03413]
Metme_2175: response regulator receiver protein [K03413]
Metme_3542: response regulator receiver protein [K03413]
Metme_3980: response regulator receiver protein [K03413]
Metme_4062: response regulator receiver protein [K03413]
Metme_2160: response regulator receiver modulated CheB methylesterase [K03412; EC 3.1.1.61, 3.5.1.44]
Metme_3973: response regulator receiver modulated CheB methylesterase [K03412; EC 3.1.1.61, 3.5.1.44]
Metme_1024: response regulator receiver modulated CheW protein [K03415]
Metme_0486: Extracellular solute-binding protein, family 7 [K11688]
Metme_0485: Tripartite ATP-independent periplasmic transporter DctQ component [K11689]
Metme_0484: TRAP dicarboxylate transporter, DctM subunit [K11690]
Metme_2960: sigma54 specific transcriptional regulator, Fis family [K10941]
Metme_2959: PAS/PAC sensor signal transduction histidine kinase [K10942; EC 2.7.13.3]
Metme_2958: two component, sigma54 specific, transcriptional regulator, Fis family [K10943]
Metme_4445: transcriptional regulator, Crp/Fnr family [K10914]
Metme_2772: integral membrane sensor signal transduction histidine kinase [K15011; EC 2.7.13.3]
Metme_2773: two component transcriptional regulator, Fis family [K15012]
Metme_0676: ubiquinol-cytochrome c reductase, iron-sulfur subunit [K00411; EC 7.1.1.8]
Metme_0675: Cytochrome b/b6 domain protein [K00412]
Metme_0674: cytochrome c1 [K00413]
Metme_3311: cytochrome bd ubiquinol oxidase subunit I [K00425; EC 7.1.1.7]
Metme_4254: cytochrome bd ubiquinol oxidase subunit I [K00425; EC 7.1.1.7]
Metme_3309: cytochrome d ubiquinol oxidase, subunit II [K00426; EC 7.1.1.7]
Metme_4253: cytochrome d ubiquinol oxidase, subunit II [K00426; EC 7.1.1.7]
Metme_3308: cyd operon protein YbgT [K00424; EC 7.1.1.7]
Metme_0632: type I secretion outer membrane protein, TolC family [K12340]
Metme_2076: outer membrane efflux protein [K12340]
Metme_3497: outer membrane efflux protein [K12340]
Metme_1326: polysaccharide export protein [K01991]
Metme_1403: polysaccharide export protein [K01991]
Metme_1863: polysaccharide export protein [K01991]
Metme_2599: polysaccharide export protein [K01991]
Metme_4249: polysaccharide export protein [K01991]
Metme_1874: protein tyrosine phosphatase [K25307; EC 3.1.3.48]
Metme_1404: capsular exopolysaccharide family [K16692; EC 2.7.10.3]
Metme_1331: UDP-N-acetylglucosamine 2-epimerase [K01791; EC 5.1.3.14]
Metme_3647: UDP-N-acetylglucosamine 2-epimerase [K01791; EC 5.1.3.14]
Metme_0428: anti-FecI sigma factor, FecR [K07165]
Metme_2729: anti-FecI sigma factor, FecR [K07165]
Metme_2736: anti-FecI sigma factor, FecR [K07165]
Metme_2862: anti-FecI sigma factor, FecR [K07165]
Metme_2871: anti-FecI sigma factor, FecR [K07165]
Metme_2877: anti-FecI sigma factor, FecR [K07165]
Metme_2881: anti-FecI sigma factor, FecR [K07165]
Metme_2886: anti-FecI sigma factor, FecR [K07165]
Metme_2888: anti-FecI sigma factor, FecR [K07165]
Metme_2894: anti-FecI sigma factor, FecR [K07165]
Metme_2898: anti-FecI sigma factor, FecR [K07165]
Metme_2901: anti-FecI sigma factor, FecR [K07165]
Metme_2904: anti-FecI sigma factor, FecR [K07165]
Metme_3046: anti-FecI sigma factor, FecR [K07165]
Metme_3537: anti-FecI sigma factor, FecR [K07165]
Metme_3538: anti-FecI sigma factor, FecR [K07165]
Metme_4304: anti-FecI sigma factor, FecR [K07165]
Metme_1929: integral membrane sensor signal transduction histidine kinase [K20974; EC 2.7.13.3]
Metme_1734: integral membrane sensor signal transduction histidine kinase [K20975; EC 2.7.13.3]
Metme_3014: response regulator receiver modulated serine phosphatase [K20977]
Metme_2162: Sulfate transporter/antisigma-factor antagonist STAS [K20978]
Metme_1022: flagellar biosynthesis anti-sigma factor protein FlgM [K02398]
